Organism: Daucus carota
Source: MapMan bin assignment (PLAZA 5.0)

HAT histone acetyltransferase module (5):
DCAR_018443, DCAR_015064, DCAR_028279, DCAR_021095, DCAR_011960

DUB histone deubiquitinating module (3):
DCAR_000731, DCAR_014905, DCAR_015647

SPT recruitment module (12):
DCAR_021384, DCAR_008727, DCAR_025997, DCAR_019148, DCAR_029114, DCAR_029113, DCAR_025615, DCAR_030468, DCAR_021468, DCAR_002518, DCAR_026425, DCAR_001681

Component CHR5 (1):
DCAR_002093

MapMan bin: RNA biosynthesis > RNA polymerase II-dependent transcription > transcription co-activation > SAGA complex
Identifier: 15.3.4.3
Parent bin: RNA biosynthesis > RNA polymerase II-dependent transcription > transcription co-activation
Child terms with annotated genes: RNA biosynthesis > RNA polymerase II-dependent transcription > transcription co-activation > SAGA complex > HAT histone acetyltransferase module (5); RNA biosynthesis > RNA polymerase II-dependent transcription > transcription co-activation > SAGA complex > DUB histone deubiquitinating module (3); RNA biosynthesis > RNA polymerase II-dependent transcription > transcription co-activation > SAGA complex > SPT recruitment module (12); RNA biosynthesis > RNA polymerase II-dependent transcription > transcription co-activation > SAGA complex > component CHR5 (1)
